1,6-anhydro-N-acetylmuramate degradation in Limibacillus halophilus

Class: Amino-sugar metabolism. Proteins placed by automatic annotation (unreviewed entries).

Member: anhydro-N-acetylmuramic acid kinase (EC 2.7.1.170). Genes: anmK (FHR98_001304, A0A839SVM5)
  1,6-anhydro-N-acetyl-beta-muramate + ATP + H2O = N-acetyl-D-muramate 6-phosphate + ADP + H(+) [RHEA:24952]
